Peptidoglycan biosynthesis in Agromyces albus

Class: Cell wall biogenesis. Proteins placed by automatic annotation (unreviewed entries).

Member: D-alanine--D-alanine ligase (EC 6.3.2.4). Genes: ddl (ESP51_18360, A0A4Q2KRT0), vanA (ESP51_07365, A0A4Q2L101), ddl (ESP51_08110, A0A4Q2L5N0)
  2 D-alanine + ATP = D-alanyl-D-alanine + ADP + phosphate + H(+) [RHEA:11224]
Member: UDP-N-acetylmuramate dehydrogenase (EC 1.3.1.98). Genes: murB (ESP51_03920, A0A4Q2L393)
  UDP-N-acetyl-alpha-D-muramate + NADP(+) = UDP-N-acetyl-3-O-(1-carboxyvinyl)-alpha-D-glucosamine + NADPH + H(+) [RHEA:12248]
Member: glutamate racemase (EC 5.1.1.3). Genes: murI (ESP51_12810, A0A4V1QXB9)
  L-glutamate = D-glutamate [RHEA:12813]
Member: UDP-N-acetylmuramoyl-L-alanine--D-glutamate ligase (EC 6.3.2.9). Genes: murD (ESP51_14050, A0A4Q2KWX9)
  UDP-N-acetyl-alpha-D-muramoyl-L-alanine + D-glutamate + ATP = UDP-N-acetyl-alpha-D-muramoyl-L-alanyl-D-glutamate + ADP + phosphate + H(+) [RHEA:16429]
Member: UDP-N-acetylglucosamine 1-carboxyvinyltransferase (EC 2.5.1.7). Genes: murA (ESP51_18345, A0A4Q2KPL2)
  phosphoenolpyruvate + UDP-N-acetyl-alpha-D-glucosamine = UDP-N-acetyl-3-O-(1-carboxyvinyl)-alpha-D-glucosamine + phosphate [RHEA:18681]
Member: UDP-N-acetylmuramate--L-alanine ligase (EC 6.3.2.8). Genes: murC (ESP51_14065, A0A4V1QX47)
  UDP-N-acetyl-alpha-D-muramate + L-alanine + ATP = UDP-N-acetyl-alpha-D-muramoyl-L-alanine + ADP + phosphate + H(+) [RHEA:23372]
Member: UDP-N-acetylmuramoyl-tripeptide--D-alanyl-D-alanine ligase (EC 6.3.2.10). Genes: murF (ESP51_14040, A0A4Q2KXU1)
  D-alanyl-D-alanine + UDP-N-acetyl-alpha-D-muramoyl-L-alanyl-gamma-D-glutamyl-meso-2,6-diaminopimelate + ATP = UDP-N-acetyl-alpha-D-muramoyl-L-alanyl-gamma-D-glutamyl-meso-2,6-diaminopimeloyl-D-alanyl-D-alanine + ADP + phosphate + H(+) [RHEA:28374]
Member: phospho-N-acetylmuramoyl-pentapeptide-transferase (EC 2.7.8.13). Genes: mraY (ESP51_14045, A0A4Q2KX19)
  UDP-N-acetyl-alpha-D-muramoyl-L-alanyl-gamma-D-glutamyl-meso-2,6-diaminopimeloyl-D-alanyl-D-alanine + di-trans,octa-cis-undecaprenyl phosphate = di-trans,octa-cis-undecaprenyl diphospho-N-acetyl-alpha-D-muramoyl-L-alanyl-D-glutamyl-meso-2,6-diaminopimeloyl-D-alanyl-D-alanine + UMP [RHEA:28386]
Member: undecaprenyldiphospho-muramoylpentapeptide beta-N-acetylglucosaminyltransferase (EC 2.4.1.227). Genes: murG (ESP51_14060, A0A4Q2KSF5)
  di-trans,octa-cis-undecaprenyl diphospho-N-acetyl-alpha-D-muramoyl-L-alanyl-D-glutamyl-meso-2,6-diaminopimeloyl-D-alanyl-D-alanine + UDP-N-acetyl-alpha-D-glucosamine = di-trans,octa-cis-undecaprenyl diphospho-[N-acetyl-alpha-D-glucosaminyl-(1->4)]-N-acetyl-alpha-D-muramoyl-L-alanyl-D-glutamyl-meso-2,6-diaminopimeloyl-D-alanyl-D-alanine + UDP + H(+) [RHEA:31227]
Member: lipid II isoglutaminyl synthase (glutamine-hydrolyzing) (EC 6.3.5.13); glutaminase (EC 3.5.1.2). Genes: gatD (ESP51_09655, A0A4Q2L3W4)
  beta-D-GlcNAc-(1->4)-Mur2Ac(oyl-L-Ala-gamma-D-Glu-L-Lys-D-Ala-D-Ala)-di-trans,octa-cis-undecaprenyl diphosphate + L-glutamine + ATP + H2O = beta-D-GlcNAc-(1->4)-Mur2Ac(oyl-L-Ala-D-isoglutaminyl-L-Lys-D-Ala-D-Ala)-di-trans,octa-cis-undecaprenyl diphosphate + L-glutamate + ADP + phosphate + H(+) [RHEA:57928]
  L-glutamine + H2O = L-glutamate + NH4(+) [RHEA:15889]
Other members. Genes: murE (ESP51_14035, A0A4Q2KUY2)
